# Long-term depression - Sorex fumeus (smoky shrew)
KEGG pathway sfum04730
Organism: Sorex fumeus (smoky shrew) (Eukaryotes > Animals > Mammals > Eulipotyphla)
The steps and any description are KEGG's general ones. This genome's genes are matched to them by orthology.
Class: Organismal Systems > Nervous system

Cerebellar long-term depression (LTD), thought to be a molecular and cellular basis for cerebellar learning, is a process involving a decrease in the synaptic strength between parallel fiber (PF) and Purkinje cells (PCs) induced by the conjunctive activation of PFs and climbing fiber (CF). Multiple signal transduction pathways have been shown to be involved in this process. Activation of PFs terminating on spines in dendritic branchlets leads to glutamate release and activation of both AMPA and mGluRs. Activation of CFs, which make multiple synaptic contacts on proximal dendrites, also via AMPA receptors, opens voltage-gated calcium channels (VGCCs) and causes a generalized influx of calcium. These cellular signals, generated from two different synaptic origins, trigger a cascade of events culminating in a phosphorylation-dependent, long-term reduction in AMPA receptor sensitivity at the PF-PC synapse. This may take place either through receptor internalization and/or through receptor desensitization.

## Interactions and regulation (reference wiring, genes placed by orthology)
- NOS1 is linked to GUCY1A2 group (GUCY1A2, GUCY1A1, GUCY1B1, 130040725 [GUCY1B]) and HRAS/KRAS/NRAS via Nitric oxide.
- HRAS/KRAS/NRAS activates BRAF/RAF1/ARAF.
- BRAF/RAF1/ARAF activates MAP2K1/MAP2K2.
- MAP2K1/MAP2K2 activates MAPK1/MAPK3.
- MAPK1/MAPK3 activates PLA2G4A group (PLA2G4A, PLA2G4B, PLA2G4D, PLA2G4F, PLA2G4E).
- PLA2G4A group is linked to PRKCA/PRKCB/PRKCG via Arachidonate.
- PRKCA/PRKCB/PRKCG is linked to CACNA1A via Calcium cation.
- CACNA1A is linked to Calcium cation via PRKCA/PRKCB/PRKCG.
- GUCY1A2 group is linked to PRKG1/PRKG2 via 3',5'-Cyclic GMP.
- PRKG1/PRKG2 activates PPP1R17.
- PPP1R17 inhibits PPP2R1B group (PPP2R1B, PPP2R1A, PPP2CB, PPP2CA).
- PPP2R1B group inhibits MAP2K1/MAP2K2, MAPK1/MAPK3 and PRKCA/PRKCB/PRKCG.
- GRID2 is linked to L-Glutamate (relation type not given).
- GRM1 is linked to L-Glutamate (relation type not given).
- GRM1 activates GNA12 group (GNA12, GNAO1, GNAZ, GNAI1, GNAI2, GNAI3, GNA13, 130017394 [GNAS], 130017428 [GNAS]) and GNA11/130027969 [GNAQ].
- GNA11/130027969 [GNAQ] activates PLCB1 group (PLCB1, PLCB4, PLCB3, PLCB2).
- PLCB1 group is linked to PRKCA/PRKCB/PRKCG via Diacylglycerol.
- PLCB1 group is linked to ITPR1/ITPR2/ITPR3 via D-myo-Inositol 1,4,5-trisphosphate.
- GNA12 group activates PLA2G4A group.
- GRIA1/GRIA2/GRIA3 is linked to L-Glutamate (relation type not given).
- GRIA1/GRIA2/GRIA3 activates LYN.
- LYN activates PRKCA/PRKCB/PRKCG.
- RYR1 is linked to Calcium cation and CACNA1A via PRKCA/PRKCB/PRKCG.
- CRH activates CRHR1.
- CRHR1 activates GNA12 group.
- IGF1 activates IGF1R.
- IGF1R activates GNA12 group.

## Genes
- PRKCA (130035553): (RefSeq) protein kinase C alpha type [K02677; EC 2.7.11.13]
- HRAS (130039909): GTPase HRas isoform X1 [K02833]
- PPP2R1B (130016878): serine/threonine-protein phosphatase 2A regulatory subunit A [K03456]
- PPP2R1A (130043588): serine/threonine-protein phosphatase 2A regulatory subunit A [K03456]
- CACNA1A (130028775): voltage-dependent calcium channel P/Q type alpha-1A [K04344]
- GNA12 (130036558): (RefSeq) guanine nucleotide-binding protein subunit alpha-12 [K04346]
- BRAF (130032457): serine/threonine-protein kinase B-raf isoform X1 [K04365; EC 2.7.11.1]
- RAF1 (130037521): RAF proto-oncogene serine/threonine-protein kinase isoform X1 [K04366; EC 2.7.11.1]
- MAP2K1 (130035238): dual specificity mitogen-activated protein kinase kinase 1 isoform X1 [K04368; EC 2.7.12.2]
- MAP2K2 (130028914): (RefSeq) dual specificity mitogen-activated protein kinase kinase 2 [K04369; EC 2.7.12.2]
- MAPK1 (130029757): mitogen-activated protein kinase 1 [K04371; EC 2.7.11.24]
- MAPK3 (130045948): mitogen-activated protein kinase 3 isoform X1 [K04371; EC 2.7.11.24]
- PPP2CB (130026043): (RefSeq) serine/threonine-protein phosphatase 2A catalytic subunit beta isoform [K04382; EC 3.1.3.16]
- PPP2CA (130032886): (RefSeq) serine/threonine-protein phosphatase 2A catalytic subunit alpha isoform [K04382; EC 3.1.3.16]
- GNAO1 (130043923): guanine nucleotide-binding protein G(o) subunit alpha isoform X1 [K04534]
- GNAZ (130022809): (RefSeq) guanine nucleotide-binding protein G(z) subunit alpha [K04535]
- CRHR1 (130035871): corticotropin releasing hormone receptor 1 [K04578]
- GRM1 (130034562): metabotropic glutamate receptor 1 [K04603]
- GNAI1 (130027449): guanine nucleotide-binding protein G(i) subunit alpha-1 [K04630]
- GNAI2 (130037632): guanine nucleotide-binding protein G(i) subunit alpha-2 [K04630]
- GNAI3 (130046184): guanine nucleotide-binding protein G(i) subunit alpha-3 [K04630]
- 130017394: guanine nucleotide-binding protein G(s) subunit alpha isoform X1 [K04632]
- 130017428: neuroendocrine secretory protein 55-like [K04632]
- 130027969: guanine nucleotide-binding protein G(q) subunit alpha [K04634]
- GNA11 (130022142): (RefSeq) guanine nucleotide-binding protein subunit alpha-11 [K04635]
- GNA13 (130035979): (RefSeq) guanine nucleotide-binding protein subunit alpha-13 [K04639]
- ITPR1 (130037731): inositol 1,4,5-triphosphate receptor type 1 [K04958]
- ITPR2 (130042468): inositol 1,4,5-triphosphate receptor type 2 [K04959]
- ITPR3 (130040240): inositol 1,4,5-triphosphate receptor type 3 [K04960]
- RYR1 (130044494): ryanodine receptor 1 [K04961]
- IGF1R (130033143): (RefSeq) insulin-like growth factor 1 receptor [K05087; EC 2.7.10.1]
- GRIA1 (130021500): glutamate receptor 1 [K05197]
- GRIA2 (130028418): glutamate receptor 2 [K05198]
- GRIA3 (130034274): glutamate receptor 3 [K05199]
- GRID2 (130015885): glutamate receptor delta-2 subunit [K05207]
- CRH (130019369): corticoliberin [K05256]
- IGF1 (130026854): insulin-like growth factor 1 [K05459]
- LYN (130016671): (RefSeq) tyrosine-protein kinase Lyn isoform X1 [K05854; EC 2.7.10.2]
- PLCB1 (130030026): (RefSeq) 1-phosphatidylinositol 4,5-bisphosphate phosphodiesterase beta-1 isoform X1 [K05858; EC 3.1.4.11]
- PLCB4 (130030099): (RefSeq) 1-phosphatidylinositol 4,5-bisphosphate phosphodiesterase beta-4 isoform X1 [K05858; EC 3.1.4.11]
- PLCB3 (130039789): (RefSeq) 1-phosphatidylinositol 4,5-bisphosphate phosphodiesterase beta-3 [K05858; EC 3.1.4.11]
- PLCB2 (130041441): (RefSeq) 1-phosphatidylinositol 4,5-bisphosphate phosphodiesterase beta-2 [K05858; EC 3.1.4.11]
- PRKG1 (130029591): (RefSeq) cGMP-dependent protein kinase 1 isoform X1 [K07376; EC 2.7.11.12]
- KRAS (130042439): GTPase KRas isoform X1 [K07827]
- NRAS (130015763): GTPase NRas [K07828]
- PPP1R17 (130027811): protein phosphatase 1 regulatory subunit 17 [K08067]
- ARAF (130036768): serine/threonine-protein kinase A-Raf [K08845; EC 2.7.11.1]
- GUCY1A2 (130024469): (RefSeq) guanylate cyclase soluble subunit alpha-2 [K12318; EC 4.6.1.2]
- GUCY1A1 (130028304): (RefSeq) guanylate cyclase soluble subunit alpha-1 [K12318; EC 4.6.1.2]
- GUCY1B1 (130028320): (RefSeq) guanylate cyclase soluble subunit beta-1 [K12319; EC 4.6.1.2]
- 130040725: guanylate cyclase soluble subunit beta-2-like [K12319; EC 4.6.1.2]
- NOS1 (130039196): (RefSeq) nitric oxide synthase 1 [K13240; EC 1.14.13.39]
- PLA2G4A (130015876): (RefSeq) cytosolic phospholipase A2 [K16342; EC 3.1.1.4]
- PLA2G4B (130041731): (RefSeq) cytosolic phospholipase A2 beta [K16342; EC 3.1.1.4]
- PLA2G4D (130041733): (RefSeq) cytosolic phospholipase A2 delta [K16342; EC 3.1.1.4]
- PLA2G4F (130041736): (RefSeq) cytosolic phospholipase A2 zeta [K16342; EC 3.1.1.4]
- PLA2G4E (130041975): (RefSeq) cytosolic phospholipase A2 epsilon isoform X1 [K16342; EC 3.1.1.4]
- PRKG2 (130020664): (RefSeq) cGMP-dependent protein kinase 2 isoform X1 [K19477; EC 2.7.11.12]
- PRKCB (130045897): (RefSeq) protein kinase C beta type isoform X1 [K19662; EC 2.7.11.13]
- PRKCG (130043464): (RefSeq) protein kinase C gamma type [K19663; EC 2.7.11.13]
